Pyridoxine 5'-phosphate biosynthesis in Paradevosia tibetensis

Class: Cofactor biosynthesis. Proteins placed by automatic annotation (unreviewed entries).

Sub-pathway: pyridoxine 5'-phosphate from D-erythrose 4-phosphate
Step 4 of 5: 4-hydroxythreonine-4-phosphate dehydrogenase (EC 1.1.1.262). Genes: pdxA (FNA67_08755, A0A5B9DWQ4)
  4-(phosphooxy)-L-threonine + NAD(+) = 3-amino-2-oxopropyl phosphate + CO2 + NADH [RHEA:32275]
Step 5 of 5: pyridoxine 5'-phosphate synthase (EC 2.6.99.2). Genes: pdxJ (FNA67_14560, A0A5B9DQ77)
  3-amino-2-oxopropyl phosphate + 1-deoxy-D-xylulose 5-phosphate = pyridoxine 5'-phosphate + phosphate + 2 H2O + H(+) [RHEA:15265]
